Organism: Campylobacter hyointestinalis subsp. hyointestinalis. Proteins placed by automatic annotation (unreviewed entries).

Sub-pathway: chorismate from D-erythrose 4-phosphate and phosphoenolpyruvate
Step 2 of 7: 3-dehydroquinate synthase (EC 4.2.3.4). Genes: aroB (ERS686654_00159, A0A0S4R7J7)
  7-phospho-2-dehydro-3-deoxy-D-arabino-heptonate = 3-dehydroquinate + phosphate [RHEA:21968]
Step 3 of 7: 3-dehydroquinate dehydratase (EC 4.2.1.10). Genes: aroQ (ERS686654_00823, A0A2S5JB24)
  3-dehydroquinate = 3-dehydroshikimate + H2O [RHEA:21096]
Step 4 of 7: shikimate dehydrogenase (NADP(+)) (EC 1.1.1.25). Genes: aroE (ERS686654_00553, A0A0S4SUV9)
  shikimate + NADP(+) = 3-dehydroshikimate + NADPH + H(+) [RHEA:17737]
Step 5 of 7: shikimate kinase (EC 2.7.1.71). Genes: aroK (ERS686654_01959, A0A855NDJ3)
  shikimate + ATP = 3-phosphoshikimate + ADP + H(+) [RHEA:13121]
Step 6 of 7: 3-phosphoshikimate 1-carboxyvinyltransferase (EC 2.5.1.19). Genes: aroA (ERS686654_01890, A0A0S4SIB0)
  3-phosphoshikimate + phosphoenolpyruvate = 5-O-(1-carboxyvinyl)-3-phosphoshikimate + phosphate [RHEA:21256]
Step 7 of 7: chorismate synthase (EC 4.2.3.5). Genes: aroC (ERS686654_01000, A0A0S4SKV1)
  5-O-(1-carboxyvinyl)-3-phosphoshikimate = chorismate + phosphate [RHEA:21020]

Pathway: chorismate biosynthesis (metabolic intermediate biosynthesis) in Campylobacter hyointestinalis subsp. hyointestinalis.
